L-proline biosynthesis in Sparassis crispa

Class: Amino-acid biosynthesis. Proteins placed by automatic annotation (unreviewed entries).

Sub-pathway: L-glutamate 5-semialdehyde from L-glutamate
Step 2 of 2: glutamate-5-semialdehyde dehydrogenase (EC 1.2.1.41). Genes: SCP_0901270 (A0A401GVJ8)
  L-glutamate 5-semialdehyde + phosphate + NADP(+) = L-glutamyl 5-phosphate + NADPH + H(+) [RHEA:19541]

Sub-pathway: L-glutamate 5-semialdehyde from L-ornithine
Step 1 of 1: ornithine aminotransferase (EC 2.6.1.13). Genes: SCP_1001940 (A0A401GXN9)
  a 2-oxocarboxylate + L-ornithine = L-glutamate 5-semialdehyde + an L-alpha-amino acid [RHEA:13877]

Sub-pathway: L-proline from L-glutamate 5-semialdehyde
Step 1 of 1: pyrroline-5-carboxylate reductase (EC 1.5.1.2). Genes: SCP_0402900 (A0A401GI98)
  L-proline + NADP(+) = (S)-1-pyrroline-5-carboxylate + NADPH + 2 H(+) [RHEA:14109]
